Glycogen biosynthesis in Beggiatoa leptomitoformis

Class: Glycan biosynthesis. Proteins placed by automatic annotation (unreviewed entries).

Member: glucose-1-phosphate adenylyltransferase (EC 2.7.7.27). Genes: glgC (BLE401_06305, A0A2N9YD06), glgC (BLE401_08040, A0A650GCW6)
  alpha-D-glucose 1-phosphate + ATP + H(+) = ADP-alpha-D-glucose + diphosphate [RHEA:12120]
Member: starch synthase (EC 2.4.1.21). Genes: glgA (BLE401_16440, A0A2N9YHY7)
  [(1->4)-alpha-D-glucosyl](n) + ADP-alpha-D-glucose = [(1->4)-alpha-D-glucosyl](n+1) + ADP + H(+) [RHEA:18189]
Other members. Genes: glgB (BLE401_10810, A0A2N9YFA1)
